(R)-pantothenate biosynthesis in Ectopseudomonas oleovorans

Class: Cofactor biosynthesis. Proteins placed by automatic annotation (unreviewed entries).

Sub-pathway: (R)-pantoate from 3-methyl-2-oxobutanoate
Step 1 of 2: 3-methyl-2-oxobutanoate hydroxymethyltransferase (EC 2.1.2.11). Genes: panB (DBO86_11145, A0A2T5PMP9)
  (6R)-5,10-methylene-5,6,7,8-tetrahydrofolate + 3-methyl-2-oxobutanoate + H2O = 2-dehydropantoate + (6S)-5,6,7,8-tetrahydrofolate [RHEA:11824]
Step 2 of 2: 2-dehydropantoate 2-reductase (EC 1.1.1.169). Genes: DBO86_05395 (A0A2T5PQH6), DBO86_04855 (A0A2T5PQY0)
  (R)-pantoate + NADP(+) = 2-dehydropantoate + NADPH + H(+) [RHEA:16233]

Sub-pathway: (R)-pantothenate from (R)-pantoate and beta-alanine
Step 1 of 1: pantoate--beta-alanine ligase (AMP-forming) (EC 6.3.2.1). Genes: panC (DBO86_11150, A0A2T5PMZ6)
  (R)-pantoate + beta-alanine + ATP = (R)-pantothenate + AMP + diphosphate + H(+) [RHEA:10912]
